(S)-allantoin degradation in Streptomyces caelestis

Class: Nitrogen metabolism. Proteins placed by automatic annotation (unreviewed entries).

Sub-pathway: (S)-ureidoglycolate from allantoate (aminidohydrolase route)
Step 1 of 1: allantoicase (EC 3.5.3.4). Genes: alc (ADK41_05525, A0A0M9XAQ6), alc (HDA41_006455, A0A7W9LW87)
  allantoate + H2O = (S)-ureidoglycolate + urea [RHEA:11016]
